Propanoyl-CoA degradation in Caulobacter henricii

Class: Metabolic intermediate metabolism. Proteins placed by automatic annotation (unreviewed entries).

Sub-pathway: succinyl-CoA from propanoyl-CoA
Step 1 of 3: propionyl-CoA carboxylase (EC 6.4.1.3). Genes: AQ619_10565 (A0A0P0NZX7)
  propanoyl-CoA + hydrogencarbonate + ATP = (S)-methylmalonyl-CoA + ADP + phosphate + H(+) [RHEA:23720]
